NAD biosynthesis in Hoeflea sp. IMCC20628

Genome GCF_001011155.1 (Alphaproteobacteria); 7 of 9 orthologous groups present.

- NadB, Aspartate oxidase (COG0029; EC 1.4.3.16): IMCC20628_RS05750 (WP_047029426.1, 532 aa)
- NadA, Quinolinate synthase (COG0379; EC 2.5.1.72): IMCC20628_RS05745 (WP_047029425.1, 359 aa)
- NadC, Nicotinate-nucleotide pyrophosphorylase (COG0157; EC 2.4.2.19): IMCC20628_RS05755 (WP_047029427.1, 291 aa)
- PncB, Nicotinate phosphoribosyltransferase (COG1488; EC 6.3.4.21): IMCC20628_RS19475 (WP_047032791.1, 461 aa)
- NadD, Nicotinate mononucleotide adenylyltransferase (COG1057; EC 2.7.7.18): IMCC20628_RS21885 (WP_047032875.1, 201 aa)
- NadE, NAD+ synthase (COG0171; EC 6.3.1.5): IMCC20628_RS07595 (WP_047029726.1, 561 aa)
- PncC, Nicotinamide mononucleotide deamidase (COG1546; EC 3.5.1.42): IMCC20628_RS10230 (WP_245307913.1, 184 aa)
Not found in this genome: NadR (COG1056), NadR3 (COG3172)
